A KEGG organism pathway
Organism: Kangiella aquimarina (Prokaryotes > Bacteria > other Gammaproteobacteria > Kangiella)
Derived from the reference map by orthology, which does not show that the pathway is active here.
Only part of this genome's gene assignments is listed here.

[Genes]
SR900_00520: M4 family metallopeptidase [K08604; EC 3.4.24.25]

The pathway described above: Vibrio cholerae infection - Kangiella aquimarina
KEGG pathway kam05110
Class: Human Diseases > Infectious disease: bacterial
